1756150.10 (emmamglass/ProbioticsAndWomensHealth): Synthesis and degradation of ketone bodies
Organism: Elizabethkingia ursingii
3 reactions and 4 genes.
The model file names no subsystems; reactions are grouped by the subsystem or pathway that their identifiers have in BiGG, VMH, KEGG or MetaCyc, so a group may be only a fragment of its pathway.
Identifiers like ego:BBD34_05180 are KEGG genes, often of other species, which seem to stand in for this genome's matching genes.

- H2O + Acetyl-CoA + Acetoacetyl-CoA => HMG-CoA + CoA + H+ in the cytosol. Hydroxymethylglutaryl Coa Synthase, Mitochondrial (EC 2.3.3.10, 4.1.3.5), encoded by ego:BBD34_05180.
- HMG-CoA => Acetyl-CoA + Acetoacetate in the cytosol. Hydroxymethylglutaryl Coenzyme A Lyase (EC 4.1.3.4), encoded by ego:BBD34_10060.
- Acetoacetate + Succinyl-CoA <=> Succinate + Acetoacetyl-CoA in the cytosol. Succinyl-Coa:Acetoacetate Coa-Transferase (EC 2.8.3.5), encoded by ego:BBD34_18380 or elb:VO54_00691.

Genes: ego:BBD34_05180, ego:BBD34_18380, elb:VO54_00691, ego:BBD34_10060